AGORA2 Clostridium sulfidigenes 113A c1: Beta-alanine metabolism
Organism: Clostridium sulfidigenes 113A c1
4 reactions and 2 genes.

1. Aminobutyraldehyde Dehydrogenase (ABUTD), EC 1.2.1.-, 1.2.1.19, 1.2.1.3
   4-Aminobutanal + H2O + NAD+ => 4-Aminobutanoate + 2 H+ + NADH  (cytosol)
   Genes: IO99_RS10310
   Rhea 19108; KEGG R02549; MetaNetX MNXR95191

2. 4-Aminobutyraldehyde:nad[c]+ oxidoreductase (ABUTR), EC 1.2.1.3
   4-Aminobutanal + H2O + NADP+ <=> 4-Aminobutanoate + 2 H+ + NADPH  (cytosol)
   Genes: IO99_RS10310
   MetaNetX MNXR14923

3. Aspartate 1-Decarboxylase (ASP1DC), EC 4.1.1.11, 4.1.1.15
   L-aspartate + H+ => beta-alanine + CO2  (cytosol)
   Genes: IO99_RS09060
   Rhea 19500; KEGG R00489; MetaNetX MNXR96077

4. Beta-Aminopropion Aldehyde:NAD+ Oxidoreductase (BAMPPALDOX)
   beta-Aminopropion aldehyde + H2O + NAD+ => beta-alanine + 2 H+ + NADH  (cytosol)
   Genes: IO99_RS10310
   MetaNetX MNXR95891